Aminobenzoate degradation - Mycobacterium dioxanotrophicus
KEGG pathway mdx00627
Organism: Mycobacterium dioxanotrophicus (Prokaryotes > Bacteria > Actinomycetota > Mycobacterium)
Genes are placed on KEGG's reference pathway by orthology. The organism may not use every step.
Class: Metabolism > Xenobiotics biodegradation and metabolism

## Reactions
- Benzoyl phosphate => Benzoate. Benzoyl phosphate + H2O <=> Benzoate + Orthophosphate (R01421, EC 3.6.1.7). Catalysed by acylphosphatase: BTO20_23240.
- Parathion => Paraoxon. Parathion + [Reduced NADPH---hemoprotein reductase] + Oxygen <=> Paraoxon + [Oxidized NADPH---hemoprotein reductase] + Sulfur + H2O (R05259, EC 1.14.14.1). Catalysed by cytochrome P450 / NADPH-cytochrome P450 reductase: BTO20_08655.
- Phenol => 4-Hydroxybenzoate. 4-Hydroxybenzoate <=> Phenol + CO2 (R01238, EC 4.1.1.61). Catalysed by vanillate/4-hydroxybenzoate decarboxylase subunit C: BTO20_30040; flavin prenyltransferase: BTO20_01350, BTO20_30045; vanillate/4-hydroxybenzoate decarboxylase subunit D: BTO20_30035.
- Crotonoyl-CoA => (S)-3-Hydroxybutanoyl-CoA. (S)-3-Hydroxybutanoyl-CoA <=> Crotonoyl-CoA + H2O (R03026, EC 4.2.1.17). Catalysed by enoyl-CoA hydratase: BTO20_08110, BTO20_11110, BTO20_18375, BTO20_23770.
- Thiobenzamide => Thiobenzamide S-oxide. Thiobenzamide + Oxygen + NADPH + H+ <=> Thiobenzamide S-oxide + NADP+ + H2O (R07836, EC 1.14.13.-). Catalysed by monooxygenase: BTO20_02030, BTO20_08650.
- Thiobenzamide S-oxide => Thiobenzamide S,S-dioxide. Thiobenzamide S-oxide + NADPH + H+ + Oxygen <=> Thiobenzamide S,S-dioxide + NADP+ + H2O (R07837, EC 1.14.13.-). Catalysed by monooxygenase: BTO20_02030, BTO20_08650.
- Benzamide => Benzoate. Benzamide + H2O <=> Benzoate + Ammonia (R05590, EC 3.5.1.4). Catalysed by amidase: BTO20_26885, BTO20_25125, BTO20_22895, BTO20_12430, amiE (BTO20_28080), BTO20_36110, BTO20_00320.
